Galactose metabolism in Apteryx owenii

Class: Carbohydrate metabolism. Proteins placed by automatic annotation (unreviewed entries).

Member: aldose 1-epimerase (EC 5.1.3.3). Genes: ENSAOWG00000000648.1 (A0A8B9P3G5)
  alpha-D-glucose = beta-D-glucose [RHEA:10264]
  alpha-D-galactose = beta-D-galactose [RHEA:28675]
Member: UDP-glucose--hexose-1-phosphate uridylyltransferase (EC 2.7.7.12). Genes: ENSAOWG00000015670.1 (A0A8B9Q6P3)
  alpha-D-galactose 1-phosphate + UDP-alpha-D-glucose = alpha-D-glucose 1-phosphate + UDP-alpha-D-galactose [RHEA:13989]
Member: aldose 1-epimerase (EC 5.1.3.3). Genes: ENSAOWG00000000648.1 (A0A8B9NSB5)
  alpha-D-galactose = beta-D-galactose [RHEA:28675]
